One subsystem of Gut microbiome atlas model msp_0185, a genome-scale metabolic model of unclassified Lachnospiraceae (metagenomic species pangenome msp_0185): 8 reactions.
The model file names no subsystems; reactions are grouped by the subsystem or pathway that their identifiers have in BiGG, VMH, KEGG or MetaCyc, so a group may be only a fragment of its pathway.

1. 1,2-Dichloroethane halidohydrolase, EC 3.8.1.5
   H2O + Dutch liquid <-> H+ + Cl- + 2-Chloroethanol  (cytosol)

2. trans-1,3-Dichloropropene chlorohydrolase, EC 3.8.1.5
   H2O + trans-1,3-Dichloropropene <-> H+ + Cl- + trans-3-Chloro-2-propene-1-ol  (cytosol)

3. cis-1,3-Dichloropropene chlorohydrolase, EC 3.8.1.5
   H2O + cis-1,3-Dichloropropene <-> H+ + Cl- + cis-3-Chloro-2-propene-1-ol  (cytosol)

4. cis-3-Chloro-2-propene-1-ol:NAD+ oxidoreductase, EC 1.1.1.1
   NAD + cis-3-Chloro-2-propene-1-ol <-> NADH + H+ + cis-3-Chloroallyl aldehyde  (cytosol)

5. rxn06890, EC 1.2.1.3
   H2O + cis-3-Chloroallyl aldehyde -> 3 H+ + cis-3-Chloroacrylic acid  (cytosol)

6. trans-3-Chloro-2-propene-1-ol:NAD+ oxidoreductase, EC 1.1.1.1
   NAD + trans-3-Chloro-2-propene-1-ol <-> NADH + H+ + 3-Chloroallyl aldehyde  (cytosol)

7. rxn03552, EC 1.2.1.3
   H2O + 3-Chloroallyl aldehyde -> 3 H+ + trans-3-Chloroacrylic acid  (cytosol)

8. Chloroacetaldehyde:NAD+ oxidoreductase, EC 1.2.1.3
   H2O + NAD + 2-Chloroethanal -> NADH + 2 H+ + Chloroacetic acid  (cytosol)

Subsystem: Chloroalkane and chloroalkene degradation